Bacterial secretion system - Ruminococcus albus
KEGG pathway ral03070
Organism: Ruminococcus albus (Prokaryotes > Bacteria > Clostridia > Ruminococcus)
Derived from the reference map by orthology, which does not show that the pathway is active here.
Only part of this genome's gene assignments is listed here.
Class: Environmental Information Processing > Membrane transport

Genes
* Rumal_0017: preprotein translocase, SecA subunit [K03070; EC 7.4.2.8]
* Rumal_0569: preprotein translocase, SecG subunit [K03075]
* Rumal_0417: signal recognition particle protein [K03106; EC 3.6.5.4]
